A KEGG organism pathway
Organism: Epargyreus clarus (Eukaryotes > Animals > Insects > Lepidoptera)
Derived from the reference map by orthology, which does not show that the pathway is active here.
Only part of this genome's gene assignments is listed here.

## Reaction sequence 1 (genes listed for only part of it)
1) [Protein]-L-serine => (Xyl)1 (Ser)1. UDP-D-xylose + [Protein]-L-serine <=> UDP + G00154 (R05925, EC 2.4.2.26). Catalysed by protein xylosyltransferase: oxt (140755835).
2) (Xyl)1 (Ser)1 => (Gal)1 (Xyl)1 (Ser)1. UDP-D-galactose + G00154 <=> UDP + G00155 (R05926, EC 2.4.1.133). Catalysed by xylosylprotein 4-beta-galactosyltransferase: beta4GalT7 (140745882).
3) (Gal)1 (Xyl)1 (Ser)1 => (Gal)2 (Xyl)1 (Ser)1. Reaction R05927.
4) (Gal)2 (Xyl)1 (Ser)1 => (Gal)2 (GlcA)1 (Xyl)1 (Ser)1. Reaction R05928.

## Reaction sequence 2 (genes listed for only part of it)
1) (Gal)2 (GlcA)1 (Xyl)1 (Ser)1 => (Gal)2 (GalNAc)1 (GlcA)1 (Xyl)1 (Ser)1. Reaction R05929.
2) (Gal)2 (GalNAc)1 (GlcA)1 (Xyl)1 (Ser)1 => (Gal)2 (GalNAc)1 (GlcA)2 (Xyl)1 (Ser)1. UDP-D-glucuronate + G00158 <=> UDP + G00159 (R05931, EC 2.4.1.226). Catalysed by chondroitin polymerizing factor: Chpf (140756346); chondroitin sulfate synthase: Chsy (140749279).
3) (Gal)2 (GalNAc)1 (GlcA)2 (Xyl)1 (Ser)1 => (Gal)2 (GalNAc)2 (GlcA)2 (Xyl)1 (Ser)1. UDP-N-acetyl-D-galactosamine + G00159 <=> UDP + G00160 (R05932, EC 2.4.1.175). Catalysed by chondroitin polymerizing factor: Chpf; chondroitin sulfate synthase: Chsy.

## Other genes on the map
140748223: chondroitin 4-sulfotransferase 11 [K01017; EC 2.8.2.5]

This pathway is Glycosaminoglycan biosynthesis - chondroitin sulfate / dermatan sulfate - Epargyreus clarus.
KEGG pathway eclr00532
Class: Metabolism > Glycan biosynthesis and metabolism

Glycosaminoglycans (GAGs) are linear polysaccharide chains consisting of repeating disaccharide units and form proteglycans by covalently attaching to their core proteins. Chondroitin sulfate (CS) is a glycosaminoglycan with the disaccharide unit of beta-D-galactosamine (GalNAc) and beta-D-glucuronic acid (GlcA), and often modified with ester-linked sulfate at certain positions. Dermatan sulfate (DS) is a modified form of CS, in which a portion of D-glucuronate residues is epimerized to L-iduronates (IdoA). CS and DS are linked to serine residues in core proteins via a linkage tetrasaccharide formed by the transfer of xylose and three more residues. The assembly process of CS is initiated by transferring GalNAc residue to the linkage tetrasaccharide. The polymerization is catalyzed by bifunctional enzymes (chondroitin synthases) possessing both beta 1,3 glucuronosyltransferase and beta 1,4 N-acetylgalactosaminyltransferase activities. Chondroitin polymerization also requires the action of the chondroitin polymerizing factor. There are various O-sulfation patterns in CS and DS, where 4-O sulfation and 6-O sulfation of GalNAc and 2-O-sulfation of the uronic acids (GlcA / IdoA) are mainly found.
